Iron-sulfur cluster biosynthesis in Pseudogymnoascus verrucosus

Class: Cofactor biosynthesis. Proteins placed by automatic annotation (unreviewed entries).

Other members. Genes: ISU1 (VE01_04676, A0A1B8GN65)
